Coenzyme A biosynthesis in Acinetobacter variabilis

Class: Cofactor biosynthesis. Proteins placed by automatic annotation (unreviewed entries).

Sub-pathway: CoA from (R)-pantothenate
Step 1 of 5: pantothenate kinase (EC 2.7.1.33). Genes: coaX (F969_02022, N8VGU7)
  (R)-pantothenate + ATP = (R)-4'-phosphopantothenate + ADP + H(+) [RHEA:16373]
Step 3 of 5: phosphopantothenoylcysteine decarboxylase (EC 4.1.1.36); phosphopantothenate--cysteine ligase (CTP) (EC 6.3.2.5). Genes: coaBC (F969_02130, N8WUK3)
  N-[(R)-4-phosphopantothenoyl]-L-cysteine + H(+) = (R)-4'-phosphopantetheine + CO2 [RHEA:16793]
  (R)-4'-phosphopantothenate + L-cysteine + CTP = N-[(R)-4-phosphopantothenoyl]-L-cysteine + CMP + diphosphate + H(+) [RHEA:19397]
Step 4 of 5: pantetheine-phosphate adenylyltransferase (EC 2.7.7.3). Genes: coaD (F969_02758, N9MDR5)
  (R)-4'-phosphopantetheine + ATP + H(+) = 3'-dephospho-CoA + diphosphate [RHEA:19801]
Step 5 of 5: dephospho-CoA kinase (EC 2.7.1.24). Genes: coaE (F969_03715, N8VCZ8)
  3'-dephospho-CoA + ATP = ADP + CoA + H(+) [RHEA:18245]
